D-alanine biosynthesis in Azospirillum oryzae

Class: Amino-acid biosynthesis. Proteins placed by automatic annotation (unreviewed entries).

Sub-pathway: D-alanine from L-alanine
Step 1 of 1: alanine racemase (EC 5.1.1.1). Genes: alr (HUE56_24040, A0A6N1AQ20)
  L-alanine = D-alanine [RHEA:20249]
